Transport, extracellular in Mycoplasma leonicaptivi ATCC 49890
Subsystem of EMBL GEMs Mycoplasma leonicaptivi ATCC 49890, a genome-scale metabolic model of Mycoplasma leonicaptivi ATCC 49890. It holds 28 reactions and 4 genes.
The model file names no subsystems; reactions are grouped by the subsystem or pathway that their identifiers have in BiGG, VMH, KEGG or MetaCyc, so a group may be only a fragment of its pathway.

1. Acetaldehyde reversible transport
   Acetaldehyde [extracellular space] <-> Acetaldehyde [cytosol]
   Genes: none (spontaneous)

2. 2 oxoglutarate reversible transport via symport
   2-Oxoglutarate [extracellular space] + H+ [extracellular space] <-> 2-Oxoglutarate [cytosol] + H+ [cytosol]

3. ARGtiDF
   L-Arginine [extracellular space] <-> L-Arginine [cytosol]

4. Butyrate transport via proton symport, reversible
   Butyrate (n-C4:0) [extracellular space] + H+ [extracellular space] <-> Butyrate (n-C4:0) [cytosol] + H+ [cytosol]

5. Benzoate transport (diffusion)
   Benzoate [extracellular space] <-> Benzoate [cytosol]
   Genes: none (spontaneous)

6. CO2 transporter via diffusion
   CO2 [extracellular space] <-> CO2 [cytosol]
   Genes: none (spontaneous)

7. D lactate transport via proton symport
   H+ [extracellular space] + D-Lactate [extracellular space] <-> H+ [cytosol] + D-Lactate [cytosol]

8. Ethanolamine transport via diffusion  extracellular
   Ethanolamine [extracellular space] <-> Ethanolamine [cytosol]

9. Iron  II  transport
   Fe2+ [extracellular space] -> Fe2+ [cytosol]

10. Formate transport via diffusion
   Formate [extracellular space] <-> Formate [cytosol]

11. Glyceraldehyde facilitated diffusion
   D-Glyceraldehyde [extracellular space] <-> D-Glyceraldehyde [cytosol]
   Genes: WP_036458723.1

12. Glycolate transport via proton symport, reversible
   Glycolate [extracellular space] + H+ [extracellular space] <-> Glycolate [cytosol] + H+ [cytosol]

13. Glycerol transport via channel
   Glycerol [cytosol] <-> Glycerol [extracellular space]
   Genes: WP_036458723.1

14. Guanine reversible transport via proton symport
   Guanine [extracellular space] + H+ [extracellular space] -> Guanine [cytosol] + H+ [cytosol]

15. H2O transport via diffusion
   H2O [extracellular space] <-> H2O [cytosol]
   Genes: none (spontaneous)

16. H2St
   Hydrogen sulfide [extracellular space] <-> Hydrogen sulfide [cytosol]
   Genes: none (spontaneous)

17. Potassium reversible transport  via proton symport
   H+ [extracellular space] + Potassium [extracellular space] -> H+ [cytosol] + Potassium [cytosol]
   Genes: WP_027121417.1 or (WP_027121417.1 and WP_036459003.1)

18. LYStiDF
   L-Lysine [extracellular space] <-> L-Lysine [cytosol]

19. L methionine reversible transport via proton symport
   H+ [extracellular space] + L-Methionine [extracellular space] <-> H+ [cytosol] + L-Methionine [cytosol]

20. Ammonia reversible transport
   Ammonium [extracellular space] <-> Ammonium [cytosol]
   Genes: none (spontaneous)

21. NMN permease
   NMN [extracellular space] -> NMN [cytosol]

22. NMN transport via NMN glycohydrolase, EC 3.2.2.14
   H2O [cytosol] + NMN [extracellular space] -> H+ [cytosol] + Nicotinamide [cytosol] + Alpha-D-Ribose 5-phosphate [cytosol]

23. O2 transport  diffusion
   O2 [extracellular space] <-> O2 [cytosol]
   Genes: none (spontaneous)

24. Thiamine transport in via proton symport
   H+ [extracellular space] + Thiamin [extracellular space] -> H+ [cytosol] + Thiamin [cytosol]

25. Urea transport via facilitate diffusion
   Urea [extracellular space] <-> Urea [cytosol]
   Genes: WP_036458723.1

26. Xanthosine transport in via proton symport
   H+ [extracellular space] + Xanthosine [extracellular space] <-> H+ [cytosol] + Xanthosine [cytosol]

27. Ornithine transport via diffusion
   Ornithine [extracellular space] <-> Ornithine [cytosol]

28. Putrescine/ornithine antiporter
   Ornithine [cytosol] + Putrescine [extracellular space] <-> Putrescine [cytosol] + Ornithine [extracellular space]
   Genes: WP_084477550.1